L-methionine biosynthesis via salvage pathway in Pyrrhoderma noxium

Class: Amino-acid biosynthesis. Proteins placed by automatic annotation (unreviewed entries).

Sub-pathway: L-methionine from S-methyl-5-thio-alpha-D-ribose 1-phosphate
Step 1 of 6: S-methyl-5-thioribose-1-phosphate isomerase (EC 5.3.1.23). Genes: MRI1 (PNOK_0538700, A0A286UGF0)
  5-(methylsulfanyl)-alpha-D-ribose 1-phosphate = 5-(methylsulfanyl)-D-ribulose 1-phosphate [RHEA:19989]
Step 2 of 6: methylthioribulose 1-phosphate dehydratase (EC 4.2.1.109). Genes: MDE1 (PNOK_0728000, A0A286UCC9)
  5-(methylsulfanyl)-D-ribulose 1-phosphate = 5-methylsulfanyl-2,3-dioxopentyl phosphate + H2O [RHEA:15549]
Step 5 of 6: acireductone dioxygenase (Fe(2+)-requiring) (EC 1.13.11.54); acireductone dioxygenase (Ni(2+)-requiring) (EC 1.13.11.53). Genes: ADI1 (PNOK_0956600, A0A286U622)
  1,2-dihydroxy-5-(methylsulfanyl)pent-1-en-3-one + O2 = 4-methylsulfanyl-2-oxobutanoate + formate + 2 H(+) [RHEA:24504]
  1,2-dihydroxy-5-(methylsulfanyl)pent-1-en-3-one + O2 = 3-(methylsulfanyl)propanoate + CO + formate + 2 H(+) [RHEA:14161]
